# Penicillin and cephalosporin biosynthesis - Streptococcus ilei I-P16
KEGG pathway sip00311
Organism: Streptococcus ilei I-P16 (Prokaryotes > Bacteria > Bacilli > Streptococcus)
Projected from a reference pathway through KEGG orthologs, so not all of it need apply to this organism.
Class: Metabolism > Biosynthesis of other secondary metabolites

Penicillins (Penams) and cephalosporins (cephems) are beta-lactam antibiotics containing 6-aminopenicillanate (6-APA) and 7-aminocephalosporanate (7-ACA) nuclei, respectively. 6-APA and 7-ACA are key intermediates for a variety of semisynthetic penicillin and cephalosporin derivatives. Penicillins are produced only by fungi, while cephalosporins (including cephamycins) are produced by fungi and bacteria. Both antibiotics are synthesized from L-2-aminoadipate, L-cysteine and L-valine through a common pathway. It starts with the condensation of these three amino acids by the non-ribosomal peptide synthetase to form the tripeptide delta-(L-2-aminoadipyl)-L-cysteinyl-D-valine (ACV). The linear ACV tripeptide is then converted to bicyclic isopenicillin N by isopenicillin N synthase, in which the beta-lactam ring is formed. Isopenicillin N is the branch point of penicillin and cephalosporin pathways.

[Reactions]
  Cephalosporin C => Deacetylcephalosporin C. Cephalosporin C + H2O <=> Deacetylcephalosporin C + Acetate (R03062, EC 3.1.1.41). Catalysed by cephalosporin-C deacetylase: N597_04165.
  Penicillin => Penicilloic acid. Penicillin + H2O <=> Penicilloic acid (R06363, EC 3.5.2.6). Catalysed by beta-lactamase class A: N597_02595.

[Compounds on the reference map, across all species]
L-Cysteine; L-Valine; Penicillin; Cephalosporin C; L-2-Aminoadipate; 6-Aminopenicillanate; Deacetylcephalosporin C; (7R)-7-(5-Carboxy-5-oxopentanoyl)aminocephalosporinate; delta-(L-2-Aminoadipyl)-L-cysteinyl-D-valine; Isopenicillin N; Penicillin N; Deacetoxycephalosporin C; Cephamycin C; Penicilloic acid; O-Carbamoyl-deacetylcephalosporin C; 7a-Hydroxy-O-carbamoyl-deacetylcephalosporin C; 7-Aminocephalosporanic acid; (7R)-7-(4-Carboxybutanamido)cephalosporanate
